Secondary bile acid biosynthesis - Nocardia tengchongensis
KEGG pathway ntc00121
Organism: Nocardia tengchongensis (Prokaryotes > Bacteria > Actinomycetota > Nocardia)
Projected from a reference pathway through KEGG orthologs, so not all of it need apply to this organism.
Class: Metabolism > Lipid metabolism

[Genes]
* KHQ06_08160: SDR family oxidoreductase [K00076; EC 1.1.1.159]
